# Sulfur metabolism - Streptomyces aquilus
KEGG pathway saqu00920
Organism: Streptomyces aquilus (Prokaryotes > Bacteria > Actinomycetota > Streptomyces)
The steps and any description are KEGG's general ones. This genome's genes are matched to them by orthology.
Class: Metabolism > Energy metabolism

## Assimilatory sulfate reduction, sulfate => H2S (module M00176, complete in this genome)
1. Sulfate <=> Adenylyl sulfate. ATP + Sulfate <=> Diphosphate + Adenylyl sulfate (R00529, EC 2.7.7.4). Catalysed by sulfate adenylyltransferase subunit 1: EJC51_36625; sulfate adenylyltransferase subunit 2: cysD (EJC51_36630).
2. Adenylyl sulfate => 3'-Phosphoadenylyl sulfate. ATP + Adenylyl sulfate <=> ADP + 3'-Phosphoadenylyl sulfate (R00509, EC 2.7.1.25). Catalysed by adenylylsulfate kinase: cysC (EJC51_36635).
3. 3'-Phosphoadenylyl sulfate => Sulfite. Thioredoxin + 3'-Phosphoadenylyl sulfate <=> Thioredoxin disulfide + Sulfite + Adenosine 3',5'-bisphosphate (R02021, EC 1.8.4.8). Catalysed by phosphoadenosine phosphosulfate reductase: EJC51_36640.
4. Sulfite <=> Hydrogen sulfide. Hydrogen sulfide + 3 NADP+ + 3 H2O <=> Sulfite + 3 NADPH + 3 H+ (R00858, EC 1.8.1.2). Catalysed by sulfite reductase (NADPH) flavoprotein alpha-component: EJC51_35595. Alternatively: Hydrogen sulfide + 6 Oxidized ferredoxin + 3 H2O <=> Sulfite + 6 Reduced ferredoxin + 6 H+ (R00859, EC 1.8.7.1). Catalysed by sulfite reductase (ferredoxin): EJC51_36650.

## Further reactions
L-Serine => O-Acetyl-L-serine. L-Serine + Acetyl-CoA <=> O-Acetyl-L-serine + CoA (R00586, EC 2.3.1.30). Catalysed by serine O-acetyltransferase: EJC51_25375.
O-Succinyl-L-homoserine + Hydrogen sulfide => Succinate + L-Homocysteine. O-Succinyl-L-homoserine + Hydrogen sulfide <=> L-Homocysteine + Succinate (R01288, EC 2.5.1.48). Catalysed by cystathionine gamma-synthase: EJC51_30670.
Hydrogen sulfide => Polysulfide. n Hydrogen sulfide + n Quinone <=> Polysulfide + n Hydroquinone (R10152, EC 1.8.5.4). Catalysed by sulfide:quinone oxidoreductase: EJC51_00600, EJC51_04605.
Thiosulfate => Sulfite. Thiosulfate + Cyanide ion <=> Sulfite + Thiocyanate (R01931, EC 2.8.1.1). Catalysed by thiosulfate/3-mercaptopyruvate sulfurtransferase: EJC51_23390, EJC51_35390.
Alkanesulfonate => Sulfite. Alkanesulfonate + Reduced FMN + Oxygen <=> Aldehyde + FMN + Sulfite + H2O (R07210, EC 1.14.14.5). Catalysed by FMN reductase: ssuE (EJC51_06085), EJC51_27945; alkanesulfonate monooxygenase: EJC51_06075.
Dimethyl sulfone => Methanesulfonic acid. Dimethyl sulfone + 2 Reduced FMN + 2 Oxygen <=> Methanesulfonic acid + Formaldehyde + 2 FMN + 2 H2O (R10203, EC 1.14.14.35). Catalysed by dimethylsulfone monooxygenase: sfnG (EJC51_06095).
Methanesulfonic acid => Sulfite. Methanesulfonic acid + Reduced FMN + Oxygen <=> FMN + Sulfite + H2O + Formaldehyde (R10206, EC 1.14.14.34, 1.14.14.5). Catalysed by FMN reductase: ssuE, EJC51_27945; alkanesulfonate monooxygenase: EJC51_06075.

## Other genes on the map
EJC51_08075: ABC transporter substrate-binding protein [K15553]
EJC51_17360: ABC transporter substrate-binding protein [K15553]
EJC51_28620: ABC transporter substrate-binding protein [K15553]
EJC51_35275: transporter substrate-binding domain-containing protein [K15553]
EJC51_36615: aliphatic sulfonate ABC transporter substrate-binding protein [K15553]
EJC51_46620: transporter substrate-binding domain-containing protein [K15553]
EJC51_08065: ABC transporter permease [K15554]
EJC51_17365: ABC transporter permease [K15554]
EJC51_28615: ABC transporter permease [K15554]
EJC51_35270: ABC transporter permease [K15554]
EJC51_36605: ABC transporter permease [K15554]
EJC51_46625: ABC transporter permease [K15554]
EJC51_08070: ABC transporter ATP-binding protein [K15555; EC 7.6.2.14]
EJC51_17370: ABC transporter ATP-binding protein [K15555; EC 7.6.2.14]
EJC51_28610: ABC transporter ATP-binding protein [K15555; EC 7.6.2.14]
EJC51_35265: ABC transporter ATP-binding protein [K15555; EC 7.6.2.14]
EJC51_36610: ABC transporter ATP-binding protein [K15555; EC 7.6.2.14]
EJC51_46630: ABC transporter ATP-binding protein [K15555; EC 7.6.2.14]

## Modules complete in this genome
Cysteine biosynthesis, serine => cysteine (M00021)
Assimilatory sulfate reduction, sulfate => H2S (M00176)
